Ubiquinone biosynthesis in Alishewanella jeotgali KCTC 22429

Class: Cofactor biosynthesis. Proteins placed by automatic annotation (unreviewed entries).

Member: chorismate lyase (EC 4.1.3.40). Genes: ubiC (AJE_05961, H3ZCW9)
  chorismate = 4-hydroxybenzoate + pyruvate [RHEA:16505]
Member: 4-hydroxybenzoate polyprenyltransferase (EC 2.5.1.39). Genes: ubiA (AJE_05956, H3ZCW8)
  all-trans-octaprenyl diphosphate + 4-hydroxybenzoate = 4-hydroxy-3-(all-trans-octaprenyl)benzoate + diphosphate [RHEA:27782]
Member: 2-methoxy-6-polyprenyl-1,4-benzoquinol methylase (EC 2.1.1.201); demethylmenaquinone methyltransferase (EC 2.1.1.163). Genes: ubiE (AJE_09709, H3ZF07)
  a 2-methoxy-6-(all-trans-polyprenyl)benzene-1,4-diol + S-adenosyl-L-methionine = a 5-methoxy-2-methyl-3-(all-trans-polyprenyl)benzene-1,4-diol + S-adenosyl-L-homocysteine + H(+) [RHEA:28286]
  a 2-demethylmenaquinol + S-adenosyl-L-methionine = a menaquinol + S-adenosyl-L-homocysteine + H(+) [RHEA:42640]
Member: 4-hydroxy-3-polyprenylbenzoate decarboxylase (EC 4.1.1.98). Genes: ubiD (AJE_09334, H3ZES0)
  a 4-hydroxy-3-(all-trans-polyprenyl)benzoate + H(+) = a 2-(all-trans-polyprenyl)phenol + CO2 [RHEA:41680]
Member: 3-demethylubiquinol 3-O-methyltransferase (EC 2.1.1.64); 2-polyprenyl-6-hydroxyphenol methylase (EC 2.1.1.222). Genes: ubiG (AJE_00830, H3ZA14)
  a 3-demethylubiquinol + S-adenosyl-L-methionine = a ubiquinol + S-adenosyl-L-homocysteine + H(+) [RHEA:44380]
  a 3-(all-trans-polyprenyl)benzene-1,2-diol + S-adenosyl-L-methionine = a 2-methoxy-6-(all-trans-polyprenyl)phenol + S-adenosyl-L-homocysteine + H(+) [RHEA:31411]
Other members. Genes: ubiK (AJE_08335, H3ZE85), ubiB (AJE_09699, H3ZF05), ubiJ (AJE_09704, H3ZF06), ubiV (AJE_10974, H3ZFU8), ubiU (AJE_10979, H3ZFU9), ubiT (AJE_10984, H3ZFV0), AJE_13636 (H3ZH76), AJE_15055 (H3ZI03), AJE_15060 (H3ZI04)
